Molybdopterin biosynthesis in Hufsiella ginkgonis

Class: Cofactor biosynthesis. Proteins placed by automatic annotation (unreviewed entries).

Member: molybdopterin molybdotransferase (EC 2.10.1.1). Genes: GS398_12205 (A0A7K1XZ15)
  adenylyl-molybdopterin + molybdate = Mo-molybdopterin + AMP + H(+) [RHEA:35047]
Member: GTP 3',8-cyclase (EC 4.1.99.22). Genes: moaA (GS398_12210, A0A7K1XZA5)
  GTP + AH2 + S-adenosyl-L-methionine = (8S)-3',8-cyclo-7,8-dihydroguanosine 5'-triphosphate + 5'-deoxyadenosine + L-methionine + A + H(+) [RHEA:49576]
Other members. Genes: GS398_12185 (A0A7K1XYI2)
